A KEGG organism pathway
Organism: Rossellomorea vietnamensis (Prokaryotes > Bacteria > Bacilli > Rossellomorea)
The steps and any description are KEGG's general ones. This genome's genes are matched to them by orthology.

Reactions
* di-trans,poly-cis-Undecaprenyl diphosphate => di-trans,poly-cis-Undecaprenyl phosphate. di-trans,poly-cis-Undecaprenyl diphosphate + H2O <=> di-trans,poly-cis-Undecaprenyl phosphate + Orthophosphate (R05627, EC 3.6.1.27). Catalysed by undecaprenyl-diphosphatase: FHE72_08095, FHE72_10800, FHE72_13235.
* UDP-N-acetyl-D-glucosamine + di-trans,poly-cis-Undecaprenyl phosphate => N-Acetyl-alpha-D-glucosaminyl-diphospho-ditrans,octacis-undecaprenol. UDP-N-acetyl-D-glucosamine + di-trans,poly-cis-Undecaprenyl phosphate <=> N-Acetyl-alpha-D-glucosaminyl-diphospho-ditrans,octacis-undecaprenol + UMP (R12859, EC 2.7.8.33). Catalysed by UDP-GlcNAc:undecaprenyl-phosphate/decaprenyl-phosphate GlcNAc-1-phosphate transferase: FHE72_22070.
* UDP-N-acetyl-alpha-D-glucosamine => UDP-2-acetamido-4-dehydro-2,6-dideoxyglucose. UDP-N-acetyl-alpha-D-glucosamine <=> UDP-2-acetamido-4-dehydro-2,6-dideoxyglucose + H2O (R10266, EC 4.2.1.135). Catalysed by UDP-N-acetylglucosamine 4,6-dehydratase: FHE72_01270.
* Phosphatidylglycerol + Glc2-DAG => GroP-Glc2DAG. Phosphatidylglycerol + Glc2-DAG <=> 1,2-Diacyl-sn-glycerol + GroP-Glc2DAG (R12900, EC 2.7.8.20). Catalysed by lipoteichoic acid synthase: FHE72_10780, FHE72_14915, FHE72_18855, FHE72_19270.
* Phosphatidylglycerol + GroP-Glc2DAG => Polyglycerolphosphate lipoteichoic acid. n Phosphatidylglycerol + GroP-Glc2DAG <=> n 1,2-Diacyl-sn-glycerol + Polyglycerolphosphate lipoteichoic acid (R12901). Catalysed by lipoteichoic acid synthase: FHE72_10780, FHE72_14915, FHE72_18855, FHE72_19270.
* Phosphatidylglycerol + GroP-Gal-Glc-DAG => Polyglycerolphosphate lipoteichoic acid. n Phosphatidylglycerol + GroP-Gal-Glc-DAG <=> n 1,2-Diacyl-sn-glycerol + Polyglycerolphosphate lipoteichoic acid (R12813). Catalysed by lipoteichoic acid synthase: FHE72_10780, FHE72_14915, FHE72_18855, FHE72_19270.

Other genes on the map
* FHE72_13345: LytR family transcriptional regulator [K01005; EC 2.7.8.-]
* FHE72_17450: LytR family transcriptional regulator [K01005; EC 2.7.8.-]
* FHE72_17455: hypothetical protein [K01005; EC 2.7.8.-]
* FHE72_21805: transcriptional regulator LytR [K01005; EC 2.7.8.-]
* FHE72_21920: LytR family transcriptional regulator [K01005; EC 2.7.8.-]
* FHE72_22015: LytR family transcriptional regulator [K01005; EC 2.7.8.-]

This pathway is Teichoic acid biosynthesis - Rossellomorea vietnamensis.
KEGG pathway bvq00552
Class: Metabolism > Glycan biosynthesis and metabolism
